AGORA2 Vibrio furnissii CIP 102972: Aminosugar metabolism
Organism: Vibrio furnissii CIP 102972
19 reactions and 38 genes.

1. N-Acetylneuraminate 9-Phosphate Pyruvate-Lyase (Pyruvate-Phosphorylating), EC 2.5.1.57
   N-acetyl-D-mannosamine 6-phosphate(2-) + H2O + Phosphoenolpyruvate → N-Acetylneuraminate 9-phosphate + phosphate  (cytosol)
   Genes: metK

2. Hexosaminidase, EC 3.2.1.52
   N,N-diacetylchitobiose + H2O ⇌ 2 N-acetyl-D-glucosamine  (cytosol)
   Genes: VFA_RS08355 or FIU11_RS15380 or VFA_RS03600

3. N-Acetylglucosamine 2-Epimerase, EC 5.1.3.8
   N-acetyl-D-glucosamine ⇌ N-acetyl-D-mannosamine  (cytosol)
   Genes: VFA_RS11415 or FIU11_RS17805

4. N-acetylneuraminate synthase, EC 2.5.1.56, 4.1.3.19
   N-acetyl-D-mannosamine + H2O + Phosphoenolpyruvate → N-acetylneuraminate + phosphate  (cytosol)
   Genes: metK

5. Acetyl-CoA:N-acetylneuraminate 4-O-acetyltransferase
   Acetyl-CoA + N-acetylneuraminate ⇌ N-Acetyl-4-O-acetylneuraminate + CoA  (cytosol)
   Genes: FIU11_RS16615 or FIU11_RS19980 or FIU11_RS18640 or FIU11_RS10805

6. UDP-N-acetyl-D-glucosamine 2-epimerase (Hydrolysis), EC 3.2.1.183, 5.1.3.14, 5.1.3.7
   H2O + UDP-N-acetyl-alpha-D-glucosamine(2-) ⇌ N-acetyl-D-mannosamine + H+ + UDP  (cytosol)
   Genes: VFA_RS18095 or wecB

7. N-Acetylglucosamine Kinase, EC 2.7.1.59
   N-acetyl-D-glucosamine + ATP → N-acetyl-D-glucosamine 6-phosphate(2-) + ADP + H+  (cytosol)

8. Phosphoacetylglucosamine Mutase, EC 5.4.2.3
   N-acetyl-D-glucosamine 6-phosphate(2-) ⇌ N-Acetyl-D-glucosamine 1-phosphate  (cytosol)
   Genes: deoB or VFA_RS22560

9. ATP:N-acetyl-D-glucosamine 1-phosphotransferase
   N-acetyl-D-glucosamine + ATP ⇌ N-Acetyl-D-glucosamine 1-phosphate + ADP + H+  (cytosol)
   Genes: FIU11_RS03535 or VFA_RS18715

10. UDP-N-Acetylglucosamine Diphosphorylase, EC 2.7.7.23
   N-Acetyl-D-glucosamine 1-phosphate + H+ + UTP → Diphosphate + UDP-N-acetyl-alpha-D-glucosamine(2-)  (cytosol)
   Genes: (VFA_RS20175 and VFA_RS20175) or (glgC or VFA_RS10360 or VFA_RS05485 or glgC)

11. UDP-N-acetylglucosamine 2-epimerase, EC 5.1.3.14
   UDP-N-acetyl-alpha-D-glucosamine(2-) ⇌ UDP-N-acetyl-D-mannosamine  (cytosol)
   Genes: VFA_RS18095 or wecB

12. UDP-N-Acetylglucosamine 4-Epimerase, EC 5.1.3.7
   UDP-N-acetyl-alpha-D-glucosamine(2-) ⇌ UDP-N-acetyl-D-galactosamine(2-)  (cytosol)
   Genes: VFA_RS15475 or galE or VFA_RS03215 or FIU11_RS03670 or galE

13. UDP-N-acetylglucosamine acyltransferase, EC 2.3.1.129
   (R)-3-Hydroxytetradecanoyl-[acyl-carrier protein] + UDP-N-acetyl-alpha-D-glucosamine(2-) ⇌ acyl carrier protein + UDP-3-O-(3-hydroxytetradecanoyl)-N-acetylglucosamine  (cytosol)
   Genes: lpxA or VFA_RS03740

14. UDP-N-acetylglucosamine 1-carboxyvinyltransferase (EC 2.5.1.7)
   Phosphoenolpyruvate + UDP-N-acetyl-alpha-D-glucosamine(2-) ⇌ phosphate + UDP-N-acetyl-3-O-(1-carboxyvinyl)-D-glucosamine  (cytosol)
   Genes: VFA_RS18030 or FIU11_RS03620 or murA or VFA_RS20005

15. N-Acetylglucosamine-6-Phosphate Deacetylase, EC 3.5.1.25
   N-acetyl-D-glucosamine 6-phosphate(2-) + H2O → Acetate + D-Glucosamine 6-phosphate  (cytosol)
   Genes: VFA_RS10115 or nagA or nagA or VFA_RS08890

16. Glucosamine-6-Phosphate Deaminase, EC 3.5.99.6
   D-Glucosamine 6-phosphate + H2O → D-Fructose 6-phosphate + Ammonium  (cytosol)
   Genes: VFA_RS13945 or nagB

17. Glutamine-Fructose-6-Phosphate Transaminase, EC 2.6.1.16
   D-Fructose 6-phosphate + L-glutamine → D-Glucosamine 6-phosphate + L-glutamate  (cytosol)
   Genes: VFA_RS01705

18. CDPglucose 4,6-hydro-lyase, EC 4.2.1.45
   CDPglucose → CDP-4-dehydro-6-deoxy-D-glucose + H2O  (cytosol)
   Genes: hutU or VFA_RS08095

19. UDPglucosamine 4-epimerase
   UDP-glucosamine ⇌ UDP-galactosamine  (cytosol)
   Genes: galE or galE or VFA_RS15475 or VFA_RS03215 or FIU11_RS03670

Genes: VFA_RS11415, FIU11_RS17805, deoB, VFA_RS22560, FIU11_RS03535, VFA_RS18715, metK, VFA_RS10115, nagA, VFA_RS08890, VFA_RS08355, FIU11_RS15380, VFA_RS03600, hutU, VFA_RS08095, galE, VFA_RS15475, VFA_RS03215, FIU11_RS03670, VFA_RS13945, nagB, VFA_RS01705, FIU11_RS16615, FIU11_RS19980, FIU11_RS18640, FIU11_RS10805, VFA_RS18095, wecB, lpxA, VFA_RS03740, VFA_RS18030, FIU11_RS03620, murA, VFA_RS20005, VFA_RS20175, glgC, VFA_RS10360, VFA_RS05485